Organism: Manihot esculenta
Source: MapMan bin assignment (MapMan store resource 540)

Genes assigned to this bin (2):
- manes.18g021000
- LOC110625217 (protein TIC 20-IV, chloroplastic)

MapMan bin: Protein translocation > chloroplast > inner envelope TIC translocation system > TIC-20 complex > component Tic20-I/IV
Identifier: 23.1.3.1.1
Parent bin: Protein translocation > chloroplast > inner envelope TIC translocation system > TIC-20 complex
